Base excision repair - Methanotorris igneus
KEGG pathway mig03410
Organism: Methanotorris igneus (Prokaryotes > Archaea > Methanobacteriota > Methanotorris)
The steps and any description are KEGG's general ones. This genome's genes are matched to them by orthology.
Only part of this genome's gene assignments is listed here.
Class: Genetic Information Processing > Replication and repair

Genes:
Metig_1015: Xylose isomerase domain-containing protein TIM barrel [K01151; EC 3.1.21.2]
Metig_0661: Flap structure-specific endonuclease [K04799; EC 3.1.-.-]
Metig_0523: DNA polymerase sliding clamp [K04802]
Metig_0992: DNA polymerase sliding clamp [K04802]
Metig_0278: phosphoesterase RecJ domain protein [K07462; EC 3.1.-.-]
Metig_1468: phosphoesterase RecJ domain protein [K07462; EC 3.1.-.-]
Metig_0316: DNA ligase [K10747; EC 6.5.1.1, 6.5.1.6, 6.5.1.7]
Metig_0207: DNA-(apurinic or apyrimidinic site) lyase [K10773; EC 3.2.2.-, 4.2.99.18]
